Pathway: Biosynthesis of various plant secondary metabolites - Candidatus Southlakia epibionticum
KEGG pathway sepb00999
Organism: Candidatus Southlakia epibionticum (Prokaryotes > Bacteria > Bacteria incertae sedis > Southlakia)
Genes are placed on KEGG's reference pathway by orthology. The organism may not use every step.
Only part of this genome's gene assignments is listed here.
Class: Metabolism > Biosynthesis of other secondary metabolites

[Reactions]
- L-Methionine => S-Adenosyl-L-methionine. Orthophosphate + Diphosphate + S-Adenosyl-L-methionine <=> ATP + L-Methionine + H2O (R00177, EC 2.5.1.6). Catalysed by S-adenosylmethionine synthetase: SEML1_0841.
- cis-beta-D-Glucosyl-2-hydroxycinnamate => cis-2-Hydroxycinnamate. cis-beta-D-Glucosyl-2-hydroxycinnamate + H2O <=> cis-2-Hydroxycinnamate + D-Glucose (R04998, EC 3.2.1.21). Catalysed by beta-glucosidase: SEML1_0266.
